Organism: Phytophthora rubi. Proteins placed by automatic annotation (unreviewed entries).

Member: ribonucleoside-diphosphate reductase (EC 1.17.4.1). Genes: PR003_g12725 (A0A6A3KWZ8)
  a 2'-deoxyribonucleoside 5'-diphosphate + [thioredoxin]-disulfide + H2O = a ribonucleoside 5'-diphosphate + [thioredoxin]-dithiol [RHEA:23252]

Pathway: DNA replication (genetic information processing) in Phytophthora rubi.
